MapMan bin: Cellular respiration > tricarboxylic acid cycle > succinate dehydrogenase complex > components > component SDH5
Species: Durio zibethinus
Database: MapMan bin assignment (PLAZA 5.0)
Identifier: 2.3.6.1.5
Parent bin: Cellular respiration > tricarboxylic acid cycle > succinate dehydrogenase complex > components

Genes assigned to this bin (2):
- Duzib093G0211
- Duzib116G0463
